reductive acetyl coenzyme A pathway I (homoacetogenic bacteria) in Minicystis rosea
Subsystem of Minicystis-rosea (paromita98/RECONSTRUCTION-OF-GENOME-SCALE-METABOLIC-MODEL), a genome-scale metabolic model of Minicystis rosea. It holds 4 reactions and 3 genes.

- ATP + Formate + Tetrahydrofolate -> ADP + Phosphate + 10-Formyltetrahydrofolate in the cytosol. Formate:tetrahydrofolate ligase (ADP-forming) (EC 6.3.4.3), encoded by NZ_CP016211_1_6557590_6559266.
- H2O + 5-10-Methenyltetrahydrofolate <-> H+ + 10-Formyltetrahydrofolate in the cytosol. 5,10-Methenyltetrahydrofolate 5-hydrolase(decyclizing) (EC 3.5.4.9), encoded by NZ_CP016211_1_5527996_5528826.
- NADP + 5-10-Methylenetetrahydrofolate <-> NADPH + 5-10-Methenyltetrahydrofolate in the cytosol. 5,10-methylenetetrahydrofolate:NADP+ oxidoreductase (EC 1.5.1.5), encoded by NZ_CP016211_1_5527984_5528820.
- 2 H+ + 5-10-Methylenetetrahydrofolate + 2 Reducedferredoxin -> 5-Methyltetrahydrofolate + 2 Oxidizedferredoxin in the cytosol. 5-methyltetrahydrofolate:ferredoxin oxidoreductase (EC 1.5.7.1), no gene assigned.

Genes: NZ_CP016211_1_6557590_6559266, NZ_CP016211_1_5527984_5528820, NZ_CP016211_1_5527996_5528826